A KEGG organism pathway
Organism: Adhaeretor mobilis (Prokaryotes > Bacteria > Planctomycetota > Adhaeretor)
The steps and any description are KEGG's general ones. This genome's genes are matched to them by orthology.

Genes:
* ppiA_2 (HG15A2_37680): Peptidyl-prolyl cis-trans isomerase A precursor [K03767; EC 5.2.1.8]
* ppiA_3 (HG15A2_37690): Peptidyl-prolyl cis-trans isomerase A precursor [K03767; EC 5.2.1.8]

Name of this pathway: Viral life cycle - HIV-1 - Adhaeretor mobilis
KEGG pathway amob03250
Class: Genetic Information Processing > Information processing in viruses
